nitrate reduction II (assimilatory)

Organism: Helianthus annuus
Source: SunflowerCyc enzyme list, placed on PMN pathways by enzyme name (computationally predicted pathway/genome database)

Reaction steps:
1. H+ + nitrate + NADH => nitrite + H2O + NAD+ (EC 1.7.1.1; NITRATE-REDUCTASE-NADH-RXN)
   enzyme: nitrate reductase, encoded by HanXRQChr09g0257821, HanXRQChr15g0487461
2. nitrite + 6 reduced ferredoxin [iron-sulfur] cluster + 8 H+ => ammonium + 2 H2O + 6 oxidized ferredoxin [iron-sulfur] cluster (EC 1.7.7.1; FERREDOXIN--NITRITE-REDUCTASE-RXN)
   enzyme: ferredoxin--nitrite reductase, encoded by HanXRQChr04g0128191, HanXRQChr09g0259251
3. ammonium + L-glutamate + ATP => H+ + L-glutamine + ADP + phosphate (EC 6.3.1.2; GLUTAMINESYN-RXN)
   enzyme: glutamine synthetase, encoded by HanXRQChr16g0511561, HanXRQChr16g0532801, HanXRQChr16g0507211, HanXRQChr16g0507201, HanXRQChr16g0521691, HanXRQChr07g0191891, HanXRQChr07g0191821, HanXRQChr05g0144541, HanXRQChr05g0161531, HanXRQChr13g0406231, HanXRQChr13g0402821, HanXRQChr12g0359481, HanXRQChr14g0444781, HanXRQChr14g0444601, HanXRQChr03g0088181, HanXRQChr15g0482901, HanXRQChr11g0353431, HanXRQChr10g0310191

Genes (22): HanXRQChr09g0257821, HanXRQChr15g0487461, HanXRQChr04g0128191, HanXRQChr09g0259251, HanXRQChr16g0511561, HanXRQChr16g0532801, HanXRQChr16g0507211, HanXRQChr16g0507201, HanXRQChr16g0521691, HanXRQChr07g0191891, HanXRQChr07g0191821, HanXRQChr05g0144541, HanXRQChr05g0161531, HanXRQChr13g0406231, HanXRQChr13g0402821, HanXRQChr12g0359481, HanXRQChr14g0444781, HanXRQChr14g0444601, HanXRQChr03g0088181, HanXRQChr15g0482901, HanXRQChr11g0353431, HanXRQChr10g0310191

Identifier: PWY-381
Synonyms: nitrate assimilation
Pathway class: Nitrate Reduction
Evidence in the reference record: computational

Summary (from the reference record of this pathway):
In plants, nitrate is an important source of nitrogen. Nitrate assimilation begins with the uptake of nitrate from the soil by the root. Root epidermal and cortical cells are the first to actively transport nitrate into their cytosols. Nitrate then crosses the endodermis of the root and is released into the xylem. After long distance transport up the xylem, nitrate is again actively transported into the cells of the leaf. Once in the cell, nitrate can be stored in the vacuole (due to toxicity) or reduced to nitrite by the enzyme nitrate reductase (NR). Nitrite is transported into the chloroplast, where it is reduced to ammonia by nitrite reductase (NiR). The final step of the pathway is the incorporation of ammonia into glutamine by glutamine synthetase.
